L-serine biosynthesis in Xenorhabdus nematophila ATCC 19061

Class: Amino-acid biosynthesis. Proteins placed by automatic annotation (unreviewed entries).

Sub-pathway: L-serine from 3-phospho-D-glycerate
Step 1 of 3: phosphoglycerate dehydrogenase (EC 1.1.1.95); 2-oxoglutarate reductase (EC 1.1.1.399). Genes: serA (XNC1_1100, D3V8X3)
  (2R)-3-phosphoglycerate + NAD(+) = 3-phosphooxypyruvate + NADH + H(+) [RHEA:12641]
  (R)-2-hydroxyglutarate + NAD(+) = 2-oxoglutarate + NADH + H(+) [RHEA:49612]
Step 3 of 3: phosphoserine phosphatase (EC 3.1.3.3). Genes: serB (XNC1_3757, D3VB13)
  O-phospho-L-serine + H2O = L-serine + phosphate [RHEA:21208]
  O-phospho-D-serine + H2O = D-serine + phosphate [RHEA:24873]
